Carbohydrate-active enzymes of one genome, by CAZy family (locus or protein name [GenBank protein]).
Glycoside Hydrolases (GH) in 70 proteins; GlycosylTransferases (GT) in 22 proteins; Polysaccharide Lyases (PL) in 1 proteins; Carbohydrate Esterases (CE) in 1 proteins; Carbohydrate-Binding Modules (CBM) in 12 proteins

GH2 (2): J7M33_03115 (fragment) [QTL76333.2]; J7M33_03950 [QTL76486.1]
GH3 (4): J7M33_08060 [QTL75385.1]; J7M33_07940 [QTL75367.1]; J7M33_06755 [QTL75152.1]; J7M33_03400 [QTL76387.1]
GH5 (2): J7M33_07975 [QTL75373.1]; J7M33_06760 [QTL75153.1]
GH13 (10): J7M33_01380 [QTL76027.1]; J7M33_00700 [QTL75912.1]; J7M33_00725 (fragment) [QTL75915.1]; J7M33_00660 [QTL75904.1]; J7M33_09345 [QTL75612.1]; J7M33_10090 [QTL75737.1]; J7M33_00730 (fragment) [QTL75916.1]; J7M33_09150 [QTL75579.1]; J7M33_04355 [QTL76553.1]; J7M33_10080 [QTL76870.1]
GH20 (1): J7M33_07370 [QTL75260.1]
GH25+CBM50 (1): J7M33_05605 [QTL74948.1]
GH30+CBM13 (1): J7M33_09945 [QTL75713.1]
GH31 (4): J7M33_00745 [QTL75919.1]; J7M33_00630 (fragment) [QTL75900.1]; J7M33_08820 (YicI) [QTL76854.1]; J7M33_07360 [QWE84212.1]
GH32 (1): J7M33_07115 [QTL75216.1]
GH36 (3): J7M33_10085 [QTL75736.1]; J7M33_10150 [QTL75749.1]; J7M33_08840 [QTL75522.1]
GH38 (2): J7M33_06780 [QTL75157.1]; J7M33_06785 [QTL75158.1]
GH42 (4): J7M33_09835 [QTL75695.1]; J7M33_02630 [QTL76244.1]; J7M33_02135 [QTL76156.1]; J7M33_03965 (fragment) [QTL76793.1]
GH43 (6): J7M33_09990 [QTL75721.1]; J7M33_01205 [QTL75995.1]; J7M33_09940 [QTL75712.1]; J7M33_09810 [QTL75691.1]; J7M33_08310 [QTL75431.1]; J7M33_09995 [QTL75722.1]
GH43+CBM22+CBM91 (1): J7M33_09300 [QTL76857.1]
GH43+CBM91 (1): J7M33_08315 [QTL75432.1]
GH43+GH43 (1): J7M33_09985 [QTL75720.1]
GH51 (4): J7M33_08845 [QTL75523.1]; J7M33_00620 [QTL75898.1]; J7M33_02640 [QTL76245.1]; J7M33_02790 [QTL76783.1]
GH53 (1): J7M33_02155 (fragment) [QTL76159.1]
GH77 (2): J7M33_00720 (MalQ) [QTL75914.1]; J7M33_09110 (MalQ) [QTL75572.1]
GH78 (1): J7M33_08000 [QTL75377.1]
GH85 (1): J7M33_06750 [QTL76827.1]
GH101+CBM32 (1): J7M33_01010 [QTL75962.1]
GH112 (1): J7M33_08685 (GnpA) [QTL75497.1]
GH120 (1): J7M33_08300 [QTL75429.1]
GH121 (1): J7M33_01200 [QTL75994.1]
GH125 (1): J7M33_06735 [QTL75149.1]
GH127 (1): J7M33_01195 (Hypba1) [QTL75993.2]
GH129 (1): J7M33_04745 [QTL76626.1]
GH146 (1): J7M33_00510 [QTL75880.1]
GH172 (2): J7M33_10110 [QTL75741.1]; J7M33_02720 [QTL76261.1]
GH184 (1): J7M33_04420 [QTL76566.1]
GHnc (2): J7M33_06065 (fragment) [QTL75032.1]; J7M33_02325 (fragment) [QTL76188.1]
GT2 (9): J7M33_00440 [QTL75869.1]; J7M33_08485 [QTL75462.1]; J7M33_09680 [QTL75669.1]; J7M33_08495 [QTL75464.1]; J7M33_09705 [QTL75674.1]; J7M33_01115 [QTL75979.1]; J7M33_10245 [QTL75768.1]; J7M33_07430 [QTL75271.1]; J7M33_02225 [QTL76171.1]
GT4 (5): J7M33_09685 [QTL75670.1]; J7M33_04755 (GlgA) [QTL76628.1]; J7M33_02215 [QTL76169.1]; J7M33_02210 [QTL76774.2]; J7M33_02975 [QTL76307.1]
GT14 (1): J7M33_02245 [QTL76175.1]
GT28 (1): J7M33_06810 [QTL75162.1]
GT35 (1): J7M33_00295 [QTL75843.1]
GT51 (2): J7M33_02385 [QTL76200.1]; J7M33_00910 [QTL76756.1]
GT119 (2): J7M33_06815 (FtsW) [QTL75163.1]; J7M33_00345 [QTL75853.1]
GTnc (1): J7M33_03515 [QTL76409.1]
PL27 (1): J7M33_01875 [QTL76110.2]
CE9 (1): J7M33_06690 [QTL75140.1]
CBM22+GH43+CBM6 (1): J7M33_09305 [QTL75606.1]
CBM48+GH13 (3): J7M33_09095 (GlgX) [QTL75569.1]; J7M33_03555 (GlgB) [QTL76416.1]; J7M33_03645 (GlgX) [QTL76788.1]
CBM50 (1): J7M33_06875 [QTL75175.1]

The entry described above is Bifidobacterium longum K15.